GMP biosynthesis in Rhodococcus pyridinivorans

Class: Purine metabolism. Proteins placed by automatic annotation (unreviewed entries).

Sub-pathway: GMP from XMP (L-Gln route)
Step 1 of 1: GMP synthase (glutamine-hydrolyzing) (EC 6.3.5.2). Genes: guaA (INP59_16735, A0A419ZAZ5)
  XMP + L-glutamine + ATP + H2O = GMP + L-glutamate + AMP + diphosphate + 2 H(+) [RHEA:11680]
